Organism: Arabidopsis thaliana
Source: MapMan bin assignment (Mercator4 X4, Ensembl Plants 39)

Genes assigned to this bin (53):
- ABI4 (Integrase-type DNA-binding superfamily protein)
- ABR1 (Integrase-type DNA-binding superfamily protein)
- AT1G01250 (Integrase-type DNA-binding superfamily protein)
- AT1G12630 (Integrase-type DNA-binding superfamily protein)
- AT1G19210 (Integrase-type DNA-binding superfamily protein)
- AT1G22190 (Integrase-type DNA-binding superfamily protein)
- AT1G22810 (Integrase-type DNA-binding superfamily protein)
- AT1G33760 (Integrase-type DNA-binding superfamily protein)
- AT1G36060 (Integrase-type DNA-binding superfamily protein)
- AT1G64380 (Integrase-type DNA-binding superfamily protein)
- AT1G71450 (Integrase-type DNA-binding superfamily protein)
- AT1G71520 (Integrase-type DNA-binding superfamily protein)
- AT1G75490 (Integrase-type DNA-binding superfamily protein)
- AT1G77200 (Integrase-type DNA-binding superfamily protein)
- AT2G22200 (Integrase-type DNA-binding superfamily protein)
- AT2G40350 (Integrase-type DNA-binding superfamily protein)
- AT2G44940 (Integrase-type DNA-binding superfamily protein)
- AT3G16280 (Integrase-type DNA-binding superfamily protein)
- AT3G57600 (Integrase-type DNA-binding superfamily protein)
- AT3G60490 (Integrase-type DNA-binding superfamily protein)
- AT4G13620 (Integrase-type DNA-binding superfamily protein)
- AT4G16750 (Integrase-type DNA-binding superfamily protein)
- AT4G28140 (Integrase-type DNA-binding superfamily protein)
- AT4G32800 (Integrase-type DNA-binding superfamily protein)
- AT4G39780 (Integrase-type DNA-binding superfamily protein)
- AT5G18450 (Integrase-type DNA-binding superfamily protein)
- AT5G21960 (Integrase-type DNA-binding superfamily protein)
- AT5G52020 (Integrase-type DNA-binding superfamily protein)
- AT5G65130 (Integrase-type DNA-binding superfamily protein)
- CBF1 (C-repeat/DRE binding factor 1)
- CBF2 (C-repeat/DRE binding factor 2)
- CBF4 (C-repeat-binding factor 4)
- CEJ1 (cooperatively regulated by ethylene and jasmonate 1)
- DDF1 (Integrase-type DNA-binding superfamily protein)
- ddf2 (Integrase-type DNA-binding superfamily protein)
- DEAR2 (DREB and EAR motif protein 2)
- DEAR3 (DREB and EAR motif protein 3)
- DREB19 (Integrase-type DNA-binding superfamily protein)
- DREB1A (dehydration response element B1A)
- DREB2A (DRE-binding protein 2A)
- DREB2B (DRE/CRT-binding protein 2B)
- DREB2C (Integrase-type DNA-binding superfamily protein)
- ERF38 (ERF family protein 38)
- ERF53 (Integrase-type DNA-binding superfamily protein)
- ESE2 (Integrase-type DNA-binding superfamily protein)
- HRD (Integrase-type DNA-binding superfamily protein)
- ORA47 (Integrase-type DNA-binding superfamily protein)
- RAP2.1 (uncharacterized protein)
- RAP2.10 (uncharacterized protein)
- RAP2.4 (uncharacterized protein)
- RAP2.9 (uncharacterized protein)
- TINY2 (Integrase-type DNA-binding superfamily protein)
- tny (Integrase-type DNA-binding superfamily protein)

MapMan bin: RNA biosynthesis > transcriptional activation > AP2/ERF superfamily > DREB-type transcription factor
Identifier: 15.7.7.2
Parent bin: RNA biosynthesis > transcriptional activation > AP2/ERF superfamily
